Pathway: Pyruvate metabolism - Streptomyces spongiicola
KEGG pathway sspo00620
Organism: Streptomyces spongiicola (Prokaryotes > Bacteria > Actinomycetota > Streptomyces)
Genes are placed on KEGG's reference pathway by orthology. The organism may not use every step.
Class: Metabolism > Carbohydrate metabolism

Pyruvate oxidation, pyruvate => acetyl-CoA (module M00307, complete in this genome)
Step 1: Pyruvate + Thiamin diphosphate => 2-(alpha-Hydroxyethyl)thiamine diphosphate. Pyruvate + Thiamin diphosphate <=> 2-(alpha-Hydroxyethyl)thiamine diphosphate + CO2 (R00014, EC 1.2.4.1). Catalysed by pyruvate dehydrogenase E1 component: aceE (DDQ41_03610), aceE (DDQ41_04850).
Step 2: 2-(alpha-Hydroxyethyl)thiamine diphosphate + Enzyme N6-(lipoyl)lysine <=> [Dihydrolipoyllysine-residue acetyltransferase] S-acetyldihydrolipoyllysine + Thiamin diphosphate (R03270, EC 1.2.4.1). Catalysed by pyruvate dehydrogenase E1 component: aceE.
Step 3: [Dihydrolipoyllysine-residue acetyltransferase] S-acetyldihydrolipoyllysine <=> Acetyl-CoA + Enzyme N6-(dihydrolipoyl)lysine. Acetyl-CoA + Enzyme N6-(dihydrolipoyl)lysine <=> CoA + [Dihydrolipoyllysine-residue acetyltransferase] S-acetyldihydrolipoyllysine (R02569, EC 2.3.1.12). Catalysed by pyruvate dehydrogenase E2 component (dihydrolipoyllysine-residue acetyltransferase): sucB (DDQ41_03595).
- Alternative to steps 1-3: Pyruvate => Acetyl-CoA. Pyruvate + CoA + NAD+ <=> Acetyl-CoA + CO2 + NADH + H+ (R00209, EC 1.2.1.104). Catalysed by pyruvate dehydrogenase E1 component: aceE; dihydrolipoyl dehydrogenase: lpdA (DDQ41_03590); pyruvate dehydrogenase E2 component (dihydrolipoyllysine-residue acetyltransferase): sucB. Alternatively: 2 Reduced ferredoxin + Acetyl-CoA + CO2 + 2 H+ <=> 2 Oxidized ferredoxin + Pyruvate + CoA (R01196, EC 1.2.7.11). Catalysed by 2-oxoglutarate/2-oxoacid ferredoxin oxidoreductase subunit alpha: DDQ41_18610; 2-oxoglutarate/2-oxoacid ferredoxin oxidoreductase subunit beta: DDQ41_18605.
Step 4: Enzyme N6-(dihydrolipoyl)lysine <=> Enzyme N6-(lipoyl)lysine. Enzyme N6-(dihydrolipoyl)lysine + NAD+ <=> Enzyme N6-(lipoyl)lysine + NADH + H+ (R07618, EC 1.8.1.4). Catalysed by dihydrolipoyl dehydrogenase: lpdA.

Phosphate acetyltransferase-acetate kinase pathway, acetyl-CoA => acetate (module M00579, complete in this genome)
Step 1: Acetyl-CoA <=> Acetyl phosphate. Acetyl-CoA + Orthophosphate <=> CoA + Acetyl phosphate (R00230, EC 2.3.1.8). Catalysed by phosphate acetyltransferase: DDQ41_20155.
Step 2: Acetyl phosphate <=> Acetate. ATP + Acetate <=> ADP + Acetyl phosphate (R00315, EC 2.7.2.1). Catalysed by acetate kinase: DDQ41_20150.

CAM (Crassulacean acid metabolism), dark (module M00168, complete in this genome)
Step 1: Phosphoenolpyruvate + CO2 => Oxaloacetate. Orthophosphate + Oxaloacetate <=> H2O + Phosphoenolpyruvate + CO2 (R00345, EC 4.1.1.31). Catalysed by phosphoenolpyruvate carboxylase: DDQ41_11620.
Step 2: Oxaloacetate <=> (S)-Malate. (S)-Malate + NAD+ <=> Oxaloacetate + NADH + H+ (R00342, EC 1.1.1.37). Catalysed by malate dehydrogenase: DDQ41_21325.

Further reactions
- Pyruvate <=> Phosphoenolpyruvate. ATP + Pyruvate + Orthophosphate <=> AMP + Phosphoenolpyruvate + Diphosphate (R00206, EC 2.7.9.1). Catalysed by pyruvate, orthophosphate dikinase: DDQ41_06155, DDQ41_09295.
- Phosphoenolpyruvate => Pyruvate. ATP + Pyruvate <=> ADP + Phosphoenolpyruvate (R00200, EC 2.7.1.40). Catalysed by pyruvate kinase: pyk (DDQ41_02620), pyk (DDQ41_20145).
- Acetyl phosphate => Acetate. Acetyl phosphate + H2O <=> Acetate + Orthophosphate (R00317, EC 3.6.1.7). Catalysed by acylphosphatase: DDQ41_07820, DDQ41_20865.
- Acetate <=> Acetyl-CoA. ATP + Acetate + CoA <=> ADP + Acetyl-CoA + Orthophosphate (R00229, EC 6.2.1.13). Catalysed by acetate---CoA ligase (ADP-forming): DDQ41_13145.
- Acetate <=> Acetyl adenylate. ATP + Acetate <=> Diphosphate + Acetyl adenylate (R00316, EC 6.2.1.1). Catalysed by acetyl-CoA synthetase: acs (DDQ41_17485).
- Acetyl adenylate <=> Acetyl-CoA. Acetyl adenylate + CoA <=> AMP + Acetyl-CoA (R00236, EC 6.2.1.1). Catalysed by acetyl-CoA synthetase: acs.
- Acetyl-CoA => Acetoacetyl-CoA. 2 Acetyl-CoA <=> CoA + Acetoacetyl-CoA (R00238, EC 2.3.1.16, 2.3.1.9). Catalysed by acetyl-CoA C-acetyltransferase: DDQ41_02710, DDQ41_04605, DDQ41_09055, DDQ41_12785, DDQ41_20040, DDQ41_28370, DDQ41_30275.
- Acetyl-CoA => (R)-2-Hydroxybutane-1,2,4-tricarboxylate. Acetyl-CoA + H2O + 2-Oxoglutarate <=> (R)-2-Hydroxybutane-1,2,4-tricarboxylate + CoA (R00271, EC 2.3.3.14). Catalysed by homocitrate synthase NifV: DDQ41_08085.
- Acetyl-CoA => (S)-Malate. (S)-Malate + CoA <=> Acetyl-CoA + H2O + Glyoxylate (R00472, EC 2.3.3.9). Catalysed by malate synthase: DDQ41_27275.
- (S)-Malate <=> Pyruvate. (S)-Malate + NAD+ <=> Pyruvate + CO2 + NADH + H+ (R00214, EC 1.1.1.38). Catalysed by malate dehydrogenase (oxaloacetate-decarboxylating): DDQ41_08280, DDQ41_23325.
- Pyruvate => Oxaloacetate. ATP + Pyruvate + HCO3- <=> ADP + Orthophosphate + Oxaloacetate (R00344, EC 6.4.1.1). Catalysed by pyruvate carboxylase: DDQ41_00410.
- Acetyl-CoA => Malonyl-CoA. ATP + Acetyl-CoA + HCO3- <=> ADP + Orthophosphate + Malonyl-CoA (R00742, EC 6.4.1.2). Catalysed by acetyl-CoA/propionyl-CoA/long-chain acyl-CoA carboxylase, biotin carboxylase, biotin carboxyl carrier protein: DDQ41_21820.
- Acetyl-CoA => alpha-Isopropylmalate. alpha-Isopropylmalate + CoA <=> Acetyl-CoA + 3-Methyl-2-oxobutanoic acid + H2O (R01213, EC 2.3.3.13). Catalysed by 2-isopropylmalate synthase: leuA (DDQ41_06255), DDQ41_20600.
- Phosphoenolpyruvate => Pyruvate. Nucleoside triphosphate + Pyruvate <=> NDP + Phosphoenolpyruvate (R02320, EC 2.7.1.40). Catalysed by pyruvate kinase: pyk.
- Oxaloacetate <=> Phosphoenolpyruvate. GTP + Oxaloacetate <=> GDP + Phosphoenolpyruvate + CO2 (R00431, EC 4.1.1.32). Catalysed by phosphoenolpyruvate carboxykinase (GTP): DDQ41_22040.
- Oxaloacetate <=> Phosphoenolpyruvate. ITP + Oxaloacetate <=> IDP + Phosphoenolpyruvate + CO2 (R00726, EC 4.1.1.32). Catalysed by phosphoenolpyruvate carboxykinase (GTP): DDQ41_22040.
- (S)-Malate <=> Fumarate. (S)-Malate <=> Fumarate + H2O (R01082, EC 4.2.1.2). Catalysed by fumarate hydratase, class I: DDQ41_22310; fumarate hydratase, class II: aspA (DDQ41_22300).
- Ethanol <=> Acetaldehyde. Ethanol + NADP+ <=> Acetaldehyde + NADPH + H+ (R00746, EC 1.1.1.2). Catalysed by alcohol dehydrogenase (NADP+): DDQ41_21910.
- Acetaldehyde <=> Acetyl-CoA. Acetaldehyde + CoA + NAD+ <=> Acetyl-CoA + NADH + H+ (R00228, EC 1.2.1.10). Catalysed by acetaldehyde dehydrogenase: DDQ41_10375.
- Acetaldehyde <=> Acetate. Acetaldehyde + NAD+ + H2O <=> Acetate + NADH + H+ (R00710, EC 1.2.1.3). Catalysed by aldehyde dehydrogenase (NAD+): DDQ41_02040, DDQ41_04560, DDQ41_12720, DDQ41_17800, DDQ41_21490, DDQ41_21770.
- Acetaldehyde <=> Acetate. Acetaldehyde + NADP+ + H2O <=> Acetate + NADPH + H+ (R00711, EC 1.2.1.-). Catalysed by aldehyde dehydrogenase: DDQ41_00730.
- Ethanol <=> Acetaldehyde. Ethanol + NAD+ <=> Acetaldehyde + NADH + H+ (R00754, EC 1.1.1.1). Catalysed by alcohol dehydrogenase: DDQ41_26750; S-(hydroxymethyl)glutathione dehydrogenase / alcohol dehydrogenase: DDQ41_02035, DDQ41_04455; alcohol dehydrogenase, propanol-preferring: DDQ41_09865.
- (R)-S-Lactoylglutathione => (R)-Lactate. (R)-S-Lactoylglutathione + H2O <=> Glutathione + (R)-Lactate (R01736, EC 3.1.2.6). Catalysed by hydroxyacylglutathione hydrolase: DDQ41_01050, DDQ41_09255.

Compounds on the reference map, across all species
Pyruvate; Acetyl-CoA; Acetate; Oxaloacetate; Succinate; Formate; Thiamin diphosphate; Phosphoenolpyruvate; Malonyl-CoA; Acetaldehyde; Fumarate; (S)-Malate; (S)-Lactate; Acetyl phosphate; (R)-Lactate; Acetoacetyl-CoA; (S)-Lactaldehyde; Ethanol; Methylglyoxal; (R)-Lactaldehyde; (R)-2-Hydroxybutane-1,2,4-tricarboxylate; (R)-2-Ethylmalate; alpha-Isopropylmalate; Acetylenedicarboxylate; (R)-S-Lactoylglutathione; 2-Hydroxyethylenedicarboxylate; 2-(alpha-Hydroxyethyl)thiamine diphosphate; Acetyl adenylate; 2-Propylmalate; Enzyme N6-(lipoyl)lysine; Enzyme N6-(dihydrolipoyl)lysine; [Dihydrolipoyllysine-residue acetyltransferase] S-acetyldihydrolipoyllysine

Modules complete in this genome
- Phosphate acetyltransferase-acetate kinase pathway, acetyl-CoA => acetate (M00579)
- CAM (Crassulacean acid metabolism), dark (M00168)
- Pyruvate oxidation, pyruvate => acetyl-CoA (M00307)

Related pathways
- Glycolysis / Gluconeogenesis; Citrate cycle (TCA cycle); Fatty acid biosynthesis; Alanine, aspartate and glutamate metabolism; Glycine, serine and threonine metabolism; Valine, leucine and isoleucine biosynthesis; Lysine biosynthesis; Glyoxylate and dicarboxylate metabolism; Propanoate metabolism; Butanoate metabolism; Nicotinate and nicotinamide metabolism; Biosynthesis of type II polyketide backbone; Biosynthesis of enediyne antibiotics
